Phospholipid Biosynthesis (SMP0455305)

Organism: Tannerella forsythia
Category: Metabolite Pathway / Metabolic
Propagated by homology from SMP0001017

Summary
Phospholipids are membrane components in E. coli. The major phospholipids of E. coli are phosphatidylethanolamine, phosphatidylglycerol, and cardiolipin. All phospholipids contain sn-glycerol-3-phosphate esterified with fatty acids at the sn-1 and sn-2 positions. The reaction starts from a glycerone phosphate (dihydroxyacetone phosphate) produced in glycolysis. The glycerone phosphate is transformed into an sn-glycerol 3-phosphate (glycerol 3 phosphate) by NADPH-driven glycerol-3-phosphate dehydrogenase. sn-Glycerol 3-phosphate is transformed to a 1-acyl-sn-glycerol 3-phosphate (lysophosphatidic acid). This can be achieved by an sn-glycerol-3-phosphate acyltransferase that interacts either with a long-chain acyl-CoA or with an acyl-[acp]. The 1-acyl-sn-glycerol 3-phosphate is transformed into a 1,2-diacyl-sn-glycerol 3-phosphate (phosphatidic acid) through a 1-acylglycerol-3-phosphate O-acyltransferase. This compound is then converted into a CPD-diacylglycerol through a CTP phosphatidate cytididyltransferase. CPD-diacylglycerol can be transformed either into an L-1-phosphatidylserine or an L-1-phosphatidylglycerol-phosphate through a phosphatidylserine synthase or a phosphatidylglycerophosphate synthase, respectively. The L-1-phosphatidylserine transforms into L-1-phosphatidylethanolamine through a phosphatidylserine decarboxylase. On the other hand, L-1-phosphatidylglycerol-phosphate gets transformed into an L-1-phosphatidyl-glycerol through a phosphatidylglycerophosphatase. These 2 products combine to produce a cardiolipin and an ethanolamine. The L-1 phosphatidyl-glycerol can also interact with cardiolipin synthase resulting in a glycerol and a cardiolipin.

Reactions among these elements
1. a CDP-diacylglycerol  + an L-1-phosphatidyl-glycerol  => a Cardiolipin + Cytidine monophosphate; catalyst: Cardiolipin synthase
2. an L-1-phosphatidyl-glycerol  => a Cardiolipin + Glycerol; catalyst: cardiolipin synthase

Proteins
Glycerol-3-phosphate dehydrogenase; 1-acyl-sn-glycerol-3-phosphate acyltransferase; Phosphatidate cytidylyltransferase; Thioredoxin; Membrane protein; 1,4-alpha-glucan branching enzyme GlgB; Cardiolipin synthase; Pyruvate dehydrogenase

Genes in the diagram
gpsA, CLI86_02980, EII41_05360, cdsA, EII40_08765, EII41_09270, glgB, cls, EII40_11420

Compounds and other labels in the diagram
a cardiolipin; a CDP-diacylglycerol; acyl-[acp] ; a holo-[acyl-carrier protein]; an L-1-phosphatidyl-glycerol; an L-1-Phosphatidylethanolamine; an L-1-phosphatidylglycerol-phosphate; an L-1-phosphatidylserine; Carbon dioxide; Coenzyme A; Cytidine monophosphate; Cytidine triphosphate; Dihydroxyacetone phosphate; Ethanolamine; Glycerol; Glycerol 3-phosphate; Hydrogen Ion; L-Serine; long-chain fatty acyl-CoA; Lysophosphatidic acid; NADP; NADPH; Phosphate; Phosphatidic Acid; Protein; Pyrophosphate; Thioredoxin; Water